RNA biosynthesis > RNA polymerase II-dependent transcription > transcription elongation > ELONGATOR transcription elongation complex > associated regulatory component DRL1
Solanum tuberosum, MapMan bin assignment (PLAZA 5.0)

Identifier: 15.3.5.2.7
Parent bin: RNA biosynthesis > RNA polymerase II-dependent transcription > transcription elongation > ELONGATOR transcription elongation complex

Genes assigned to this bin (1):
- LOC102587937 (protein KTI12 homolog)
